Putrescine degradation in Chloebia gouldiae

Class: Amine and polyamine degradation. Proteins placed by automatic annotation (unreviewed entries).

Sub-pathway: N-acetylputrescine from putrescine
Step 1 of 1: diamine N-acetyltransferase (EC 2.3.1.57). Genes: DV515_00003626 (A0A3L8SSH8)
  an alkane-alpha,omega-diamine + acetyl-CoA = an N-acetylalkane-alpha,omega-diamine + CoA + H(+) [RHEA:11116]
  spermine + acetyl-CoA = N(1)-acetylspermine + CoA + H(+) [RHEA:33099]
  spermidine + acetyl-CoA = N(1)-acetylspermidine + CoA + H(+) [RHEA:28150]
